# Other glycan degradation - Neisseria weixii
KEGG pathway nwx00511
Organism: Neisseria weixii (Prokaryotes > Bacteria > Betaproteobacteria > Neisseria)
Derived from the reference map by orthology, which does not show that the pathway is active here.
Class: Metabolism > Glycan biosynthesis and metabolism

Genes:
CGZ65_02545: molecular chaperone TorD [K12373; EC 3.2.1.52]
